Fatty acid oxidation in Loxodonta africana (part 3 of 3)
Subsystem of 9785 (GEMsforTrophicLevels), a genome-scale metabolic model of Loxodonta africana. It holds 524 reactions and 73 genes.

- H+ + NADPH + trans-2-cis,cis,cis-8,11,14-eicosatetraenoyl-CoA <=> dihomo-gamma-linolenoyl-CoA + NADP+ in the endoplasmic reticulum. RE3104 (EC 3.3.2.9), encoded by ELOVL1. PMID 10970790.
- dihomo-gamma-linolenoyl-CoA + H+ + malonyl-CoA => CO2 + CoA + 3-oxo-docosa-cis,cis,cis-10,13,16-trienoyl-CoA in the endoplasmic reticulum. RE3165R, encoded by ELOVL2 or ELOVL5 or ELOVL1 or ELOVL6. PMID 10970790.
- H+ + NADPH + 3-oxo-docosa-cis,cis,cis-10,13,16-trienoyl-CoA <=> NADP+ + 3(S)-hydroxy-10,13,16-all-cis-docosatrienoyl-CoA in the endoplasmic reticulum. RE3166R (EC 6.2.1.3), encoded by ELOVL1. PMID 10970790.
- 3(S)-hydroxy-10,13,16-all-cis-docosatrienoyl-CoA <=> H2O + trans,cis,cis,cis-2,10,13,16-docosatetraenoyl-CoA in the endoplasmic reticulum. RE3167R (EC 1.3.1.70), encoded by ELOVL1. PMID 10970790.
- H+ + NADPH + trans,cis,cis,cis-2,10,13,16-docosatetraenoyl-CoA <=> 10,13,16-docosatrienoyl-CoA + NADP+ in the endoplasmic reticulum. RE3168R (EC 2.3.1.16), encoded by ELOVL1. PMID 10970790.
- (6Z,9Z,12Z,15Z)-octadecatetraenoyl-CoA + H+ + malonyl-CoA => CO2 + CoA + 3-keto-eicosa-8,11,14,17-all-cis-tetraenoyl-CoA in the endoplasmic reticulum. RE3110R (EC 3.3.2.9), encoded by ELOVL2 or ELOVL5 or ELOVL1 or ELOVL6. PMID 10970790.
- H+ + NADPH + 3-keto-eicosa-8,11,14,17-all-cis-tetraenoyl-CoA <=> NADP+ + 3(S)-hydroxy-all-cis-8,11,14,17-eicosatetraenoyl-CoA in the endoplasmic reticulum. RE3112R (EC 3.1.3.59), encoded by ELOVL1. PMID 10970790.
- 3(S)-hydroxy-all-cis-8,11,14,17-eicosatetraenoyl-CoA <=> H2O + eicosa-(2E,8Z,11Z,14Z,17Z)-pentaenoyl-CoA in the endoplasmic reticulum. RE3113R, encoded by ELOVL1. PMID 10970790.
- H+ + NADPH + eicosa-(2E,8Z,11Z,14Z,17Z)-pentaenoyl-CoA <=> (8Z,11Z,14Z,17Z)-eicosatetraenoyl-CoA + NADP+ in the endoplasmic reticulum. RE3106R, encoded by ELOVL1. PMID 10970790.
- (8Z,11Z,14Z,17Z)-eicosatetraenoyl-CoA + H+ + malonyl-CoA => CO2 + CoA + 3-oxo-docosa-10,13,16,19-all-cis-tetraenoyl-CoA in the endoplasmic reticulum. RE3170R, encoded by ELOVL2 or ELOVL5 or ELOVL1 or ELOVL6. PMID 10970790.
- H+ + NADPH + 3-oxo-docosa-10,13,16,19-all-cis-tetraenoyl-CoA <=> NADP+ + 3(S)-hydroxy-docosa-10,13,16,19-all-cis-tetraenoyl-CoA in the endoplasmic reticulum. RE3171R (EC 6.2.1.3), encoded by ELOVL1. PMID 10970790.
- 3(S)-hydroxy-docosa-10,13,16,19-all-cis-tetraenoyl-CoA <=> H2O + trans,cis,cis,cis,cis-2,10,13,16,19-docosapentaenoyl-CoA in the endoplasmic reticulum. RE3172R, encoded by ELOVL1. PMID 10970790.
- H+ + NADPH + trans,cis,cis,cis,cis-2,10,13,16,19-docosapentaenoyl-CoA <=> 10,13,16,19-docosatetraenoyl-CoA + NADP+ in the endoplasmic reticulum. RE3169R (EC 1.1.1.35), encoded by ELOVL1. PMID 10970790.
- 10,13,16,19-docosatetraenoyl-CoA + H+ + malonyl-CoA => CO2 + CoA + 3-oxo-tetracosa-12,15,18,21-all-cis-tetraenoyl-CoA in the endoplasmic reticulum. RE3174R, encoded by ELOVL2 or ELOVL5 or ELOVL1 or ELOVL6. PMID 10970790.
- H+ + NADPH + 3-oxo-tetracosa-12,15,18,21-all-cis-tetraenoyl-CoA <=> NADP+ + 3(S)-hydroxy-tetracosa-12,15,18,21-all-cis-tetraenoyl-CoA in the endoplasmic reticulum. RE3175R, encoded by ELOVL1. PMID 10970790.
- H+ + NADPH + 3-oxo-tetracosa-9,12,15,18-all-cis-tetraenoyl-CoA <=> NADP+ + 3(S)-hydroxy-tetracosa-12,15,18,21-all-cis-tetraenoyl-CoA in the endoplasmic reticulum. RE3154 (EC 6.2.1.3), encoded by ELOVL1. PMID 10970790.
- 3(S)-hydroxy-tetracosa-12,15,18,21-all-cis-tetraenoyl-CoA <=> H2O + 2-trans-9,12,15,18-all-cis-tetracosapentaenoyl-CoA in the endoplasmic reticulum. RE3155, encoded by ELOVL1. PMID 10970790.
- H+ + NADPH + 2-trans-9,12,15,18-all-cis-tetracosapentaenoyl-CoA <=> NADP+ + Tetracosa-9,12,15,18-All-Cis-Tetraenoyl Coenzyme A in the endoplasmic reticulum. RE3150, encoded by ELOVL1. PMID 10970790.
- 3(S)-hydroxy-tetracosa-12,15,18,21-all-cis-tetraenoyl-CoA <=> H2O + trans,cis,cis,cis,cis-2,12,15,18,21-tetracosapentaenoyl-CoA in the endoplasmic reticulum. RE3176, encoded by ELOVL1. PMID 10970790.
- H+ + NADPH + trans,cis,cis,cis,cis-2,12,15,18,21-tetracosapentaenoyl-CoA <=> 12,15,18,21-tetracosatetraenoyl-CoA + NADP+ in the endoplasmic reticulum. RE3173, encoded by ELOVL1. PMID 10970790.
- (5Z,8Z,11Z,14Z,17Z)-eicosapentaenoyl-CoA + H+ + malonyl-CoA => CO2 + CoA + 3-oxo-docosa-7,10,13,16,19-all-cis-pentaenoyl-CoA in the endoplasmic reticulum. RE3120R (EC 1.2.1.48), encoded by ELOVL2 or ELOVL5 or ELOVL1 or ELOVL6. PMID 10970790.
- H+ + NADPH + 3-oxo-docosa-7,10,13,16,19-all-cis-pentaenoyl-CoA <=> NADP+ + 3(S)-hydroxy-docosa-7,10,13,16,19-all-cis-pentaenoyl-CoA in the endoplasmic reticulum. RE3121R (EC 6.2.1.24), encoded by ELOVL1. PMID 10970790.
- 3(S)-hydroxy-docosa-7,10,13,16,19-all-cis-pentaenoyl-CoA <=> H2O + 2-trans-7,10,13,16,19-all-cis-docosahexaenoyl-CoA in the endoplasmic reticulum. RE3122R (EC 1.2.1.48), encoded by ELOVL1. PMID 10970790.
- H+ + NADPH + 2-trans-7,10,13,16,19-all-cis-docosahexaenoyl-CoA <=> (7Z,10Z,13Z,16Z,19Z)-docosapentaenoyl-CoA + NADP+ in the endoplasmic reticulum. RE3119R (EC 1.14.11.18), encoded by ELOVL1. PMID 10970790.
- (7Z,10Z,13Z,16Z,19Z)-docosapentaenoyl-CoA + H+ + malonyl-CoA => CO2 + CoA + 3-oxo-all-cis-6,9,12,15,18-tetracosapentaenoyl-CoA in the endoplasmic reticulum. RE3124R (EC 1.1.1.35), encoded by ELOVL2 or ELOVL5 or ELOVL1 or ELOVL6. PMID 10970790.
- H+ + NADPH + 3-oxo-all-cis-6,9,12,15,18-tetracosapentaenoyl-CoA <=> NADP+ + 3(S)-hydroxy-tetracosa-9,12,15,18,21-all-cis-pentaenoyl-CoA in the endoplasmic reticulum. RE3125R (EC 1.3.3.6), encoded by ELOVL1. PMID 10970790.
- 3(S)-hydroxy-tetracosa-9,12,15,18,21-all-cis-pentaenoyl-CoA <=> H2O + 2-trans-9,12,15,18,21-all-cis-tetracosahexaenoyl-CoA in the endoplasmic reticulum. RE3126R (EC 4.2.1.17), encoded by ELOVL1. PMID 10970790.
- H+ + NADPH + 2-trans-9,12,15,18,21-all-cis-tetracosahexaenoyl-CoA <=> NADP+ + Tetracosa-9,12,15,18,21-All-Cis-Pentaenoyl Coenzyme A in the endoplasmic reticulum. RE3123R, encoded by ELOVL1. PMID 10970790.
- (4Z,7Z,10Z,13Z,16Z,19Z)-docosahexaenoyl-CoA + 3 H+ + NADPH <=> (7Z,10Z,13Z,16Z)-docosatetraenoyl-CoA + NADP+ in the cytosol. RE3147C, no gene assigned. PMID 10970790.
- (7Z,10Z,13Z,16Z)-docosatetraenoyl-CoA + malonyl-CoA => 3-oxo-tetracosa-9,12,15,18,21-all-cis-pentaenoyl-CoA + CO2 + CoA + H+ in the cytosol. RE3148C, encoded by ELOVL4 or ELOVL2 or ELOVL5 or ELOVL6. PMID 10970790.
- (4Z,7Z,10Z,13Z,16Z,19Z)-docosahexaenoyl-CoA + 3 H+ + NADPH <=> (7Z,10Z,13Z,16Z)-docosatetraenoyl-CoA + NADP+ in the endoplasmic reticulum. RE3147R, encoded by ELOVL1. PMID 10970790.
- (7Z,10Z,13Z,16Z)-docosatetraenoyl-CoA + malonyl-CoA => CO2 + CoA + H+ + 3-oxo-all-cis-6,9,12,15,18-tetracosapentaenoyl-CoA in the endoplasmic reticulum. RE3148R (EC 1.1.1.50), encoded by ELOVL2 or ELOVL5 or ELOVL1 or ELOVL6. PMID 10970790.
- 2-trans-9,12,15,18-all-cis-tetracosapentaenoyl-CoA + H+ + NADPH <=> NADP+ + Tetracosa-9,12,15,18-All-Cis-Tetraenoyl Coenzyme A in the cytosol. RE3150, no gene assigned. PMID 10970790.
- arachidonyl-CoA + H+ + malonyl-CoA => CO2 + CoA + 3-oxo-docosa-7,10,13,16-all-cis-tetraenoyl-CoA in the endoplasmic reticulum. RE3151R (EC 1.1.1.145), encoded by ELOVL2 or ELOVL5 or ELOVL1 or ELOVL6. PMID 10970790.
- H+ + NADPH + 3-oxo-docosa-7,10,13,16-all-cis-tetraenoyl-CoA <=> NADP+ + 3(S)-hydroxy-docosa-7,10,13,16-all-cis-tetraenoyl-CoA in the endoplasmic reticulum. RE3152R, encoded by ELOVL1. PMID 10970790.
- 3(S)-hydroxy-docosa-7,10,13,16-all-cis-tetraenoyl-CoA <=> H2O + (2E,7Z,10Z,13Z,16Z)-docosapentaenoyl-CoA in the endoplasmic reticulum. RE3153R, encoded by ELOVL1. PMID 10970790.
- H+ + linoleoyl-CoA + malonyl-CoA => CO2 + CoA + 3-oxoeicosa-cis,cis-11,14-dienoyl-CoA in the endoplasmic reticulum. RE3161R, encoded by ELOVL2 or ELOVL5 or ELOVL1 or ELOVL6. PMID 10970790.
- H+ + NADPH + 3-oxoeicosa-cis,cis-11,14-dienoyl-CoA <=> NADP+ + (3S)-hydroxy-eicosa-cis,cis-11,14-dienoyl-CoA in the endoplasmic reticulum. RE3162R, encoded by ELOVL1. PMID 10970790.
- (3S)-hydroxy-eicosa-cis,cis-11,14-dienoyl-CoA <=> H2O + trans,cis,cis-2,11,14-eicosatrienoyl-CoA in the endoplasmic reticulum. RE3163R, encoded by ELOVL1. PMID 10970790.
- H+ + NADPH + trans,cis,cis-2,11,14-eicosatrienoyl-CoA <=> (11Z,14Z)-eicosadienoyl-CoA + NADP+ in the endoplasmic reticulum. RE3164R, encoded by ELOVL1. PMID 10970790.
- 3alpha,7alpha,12alpha-trihydroxy-5beta-cholest-24-enoyl-CoA + H2O <=> 24(R),25(R)-Varanoyl Coenzyme A in the mitochondria. Enoyl Coenzyme A Hydratase (EC 4.2.1.17), encoded by HADHA or HADHB or EHHADH or ECHS1. PMID 10709654.
- NAD+ + 24(R),25(R)-Varanoyl Coenzyme A <=> H+ + NADH + 24-Oxo-25(R)-Trihydroxycoprostanoyl Coenzyme A in the mitochondria. 3-Hydroxyacyl Coenzyme A Dehydrogenase (EC 1.1.1.35), encoded by HSD17B10 or EHHADH or HADH or HSD17B4. PMID 10709654.
- 3alpha,7alpha,12alpha-trihydroxy-5beta-cholest-24-enoyl-CoA + H2O <=> 24(R),25(R)-Varanoyl Coenzyme A in the peroxisome. Enoyl Coenzyme A Hydratase (EC 4.2.1.17), encoded by EHHADH. PMID 10709654.
- NAD+ + 24(R),25(R)-Varanoyl Coenzyme A <=> H+ + NADH + 24-Oxo-25(R)-Trihydroxycoprostanoyl Coenzyme A in the peroxisome. 3-Hydroxyacyl Coenzyme A Dehydrogenase (EC 1.1.1.35), encoded by EHHADH or HSD17B4. PMID 10709654.
- NAD+ + 24(R),25(R)-Varanoyl Coenzyme A <=> H+ + NADH + 24-Oxo-25(R)-Trihydroxycoprostanoyl Coenzyme A in the cytosol. 3-Hydroxyacyl Coenzyme A Dehydrogenase (EC 1.1.1.35), no gene assigned. PMID 10709654.
- O2 + Cis-6-Dodecenoyl Coenzyme A => H2O2 + trans,cis-lauro-2,6-dienoyl-CoA in the peroxisome. Acyl Coenzyme A Oxidase (EC 1.3.3.6), encoded by ACOX1 or ACOX2 or ACOX3. PMID 11356164, 7775433.
- H+ + NADPH + 2-trans-4-cis-decadienoyl-CoA <=> NADP+ + trans-3-decenoyl-CoA in the cytosol. 3-Hydroxyacyl Coenzyme A Dehydrogenase (EC 1.1.1.35), encoded by HSD17B10. PMID 11356164, 7775433.
- tiglyl-CoA [mitochondria] <=> tiglyl-CoA [cytosol]. Transport of 2-Methylcrotonoyl Coenzyme A into Cytosol, encoded by DBI. PMID 20511713, 11859412, 16908521, 8001684.
- (R)-3-hydroxybutanoyl-CoA [mitochondria] <=> (R)-3-hydroxybutanoyl-CoA [cytosol]. Transport of (R)-3-Hydroxybutanoyl Coenzyme A into Cytosol, encoded by DBI. PMID 20511713, 11859412, 16908521, 8001684.
- O-butanoylcarnitine [cytosol] => O-butanoylcarnitine [extracellular]. Transport of Butyryl Carnitine into the Extra Cellular Space (EC 1.1.1.62), no gene assigned.
- L-octanoylcarnitine [cytosol] => L-octanoylcarnitine [extracellular]. Transport of Octanoyl Carnitine into the Extra Cellular Space, no gene assigned.
- decanoic acid [cytosol] <=> decanoic acid [endoplasmic reticulum]. Transport of Decanoate (N-C10:0) into the E.R. by Diffusion, no gene assigned.
- H+ + NADPH + O2 + decanoic acid => H2O + NADP+ + W-Hydroxydecanoicacid in the endoplasmic reticulum. Fatty Acid Omega Oxidation (Mc10->W-Ohmc10), Endoplasmatic Reticulum, encoded by ENSLAFG00000026585 or ENSLAFG00000029003 or LOC100659260 or ENSLAFG00000031874.
- W-Hydroxydecanoicacid [endoplasmic reticulum] <=> W-Hydroxydecanoicacid [cytosol]. Transport of W-Hydroxydecanoic Acid by Diffusion, no gene assigned. PMID 10331655, 11478366.
- H2O + 2 NAD+ + W-Hydroxydecanoicacid => 3 H+ + 2 NADH + Sebacicacid in the cytosol. Fatty Acid Omega Oxidation (W-Ohmc10->Dc10), encoded by LOC100670136 and ALDH3A2.
- ATP + CoA + Sebacicacid => AMP + PPi + Sebacoyl Coenzyme A in the cytosol. Activation of Sebacic Acidd, no gene assigned.
- Sebacicacid [peroxisome] <=> Sebacicacid [cytosol]. Transport of Sebacic Acid into Cytosol (Diffusion), no gene assigned.
- ATP [cytosol] + cis-erucic acid [extracellular] + CoA [cytosol] => AMP [cytosol] + PPi [cytosol] + 13-Docosenoyl Coenzyme A [cytosol]. Absorption Or Uptake of 13-Docosenoic Acid into Cells, encoded by SLC27A6 or SLC27A4 or SLC27A3 or SLC27A5 or SLC27A2 or SLC27A1. PMID 16868315, 17901542, 17495600.
- behenic acid [cytosol] <=> behenic acid [endoplasmic reticulum]. Transport of Docosanoic Acid by Diffusion, no gene assigned. PMID 10331655, 11478365.
- behenic acid + 2 H+ + 3 NADPH + 3 O2 => 4 H2O + 3 NADP+ + Docosanedioicacid in the endoplasmic reticulum. Fatty Acid Omega Oxidation by Hydroxylases (C22->C22Dc), Endoplasmatic Reticulum, encoded by ENSLAFG00000026585 or ENSLAFG00000029003 or LOC100659260 or ENSLAFG00000031874. PMID 15716582, 19783438.
- Docosanedioicacid [endoplasmic reticulum] <=> Docosanedioicacid [cytosol]. Transport of Docosanedioic Acid by Diffusion, no gene assigned. PMID 10331655, 11478366.
- Docosanedioicacid [cytosol] <=> Docosanedioicacid [extracellular]. Excretion of Docosanedioic Acid, no gene assigned. PMID 15716582.
- behenic acid + NADPH + O2 => H2O + NADP+ + W-Hydroxydocosanoicacid in the endoplasmic reticulum. Fatty Acid Omega Oxidation (C22->W-Ohc22), Endoplasmatic Reticulum, encoded by ENSLAFG00000026585 or ENSLAFG00000029003 or LOC100659260 or ENSLAFG00000031874. PMID 15716582, 19783438.
- W-Hydroxydocosanoicacid [endoplasmic reticulum] <=> W-Hydroxydocosanoicacid [cytosol]. Transport of W-Hydroxydocosanoic Acid by Diffusion, no gene assigned. PMID 10331655, 11478366.
- H2O + 2 NAD+ + W-Hydroxydocosanoicacid => 2 H+ + 2 NADH + Docosanedioicacid in the cytosol. Fatty Acid Omega Oxidation (W-Ohc22->C22Dc), encoded by LOC100670136 and ALDH3A2. PMID 15716582.
- (2E)-decenoyl-CoA + CoA + H2O + NAD+ => acetyl-CoA + H+ + NADH + octanoyl-CoA in the peroxisome. Fatty Acid Beta Oxidation (C10:1->C8:0), Peroxisomal, encoded by ACAA1 and EHHADH and HSD17B4. PMID 20558530.
- (2E)-dodecenoyl-CoA + CoA + H2O + NAD+ => acetyl-CoA + decanoyl-CoA + H+ + NADH in the peroxisome. Fatty Acid Beta Xoidation (C12:1->C10), Peroxisomal, encoded by ACAA1 and EHHADH and HSD17B4. PMID 10709653, 11296696, 11330072, 16766224.
- 2-hydroxyphytanoyl-CoA + H2O + NADP+ => formyl-CoA + 2 H+ + NADPH + pristanic acid in the peroxisome. Fatty Acid Alpha Oxidation (2-Hydroxyphytanoyl Coenzyme A) (NADP), Peroxisomal, encoded by ALDH3A2 and HACL1. PMID 11356164, 8144536.
- 2-hydroxyphytanoyl-CoA + H2O + NAD+ => formyl-CoA + 2 H+ + NADH + pristanic acid in the peroxisome. Fatty Acid Alpha Oxidation (2-Hydroxyphytanoyl Coenzyme A) (NAD), Peroxisomal, encoded by ALDH3A2 and HACL1. PMID 11591435.
- H+ + NADPH + O2 + palmitate => H2O + NADP+ + 16-hydroxyhexadecanoic acid in the endoplasmic reticulum. Fatty Acid Omega Oxidation (C16->W-Ohc16), Endoplasmatic Reticulum, encoded by ENSLAFG00000026585 or ENSLAFG00000029003 or LOC100659260 or ENSLAFG00000031874. PMID 4703570, 9827430, 15060085.
- 16-hydroxyhexadecanoic acid [endoplasmic reticulum] <=> 16-hydroxyhexadecanoic acid [cytosol]. Transport of W-Hydroxypalmitic Acid by Diffusion, no gene assigned. PMID 10331655, 11478366.
- 16-hydroxyhexadecanoic acid + H2O + 2 NAD+ => 3 H+ + 2 NADH + Hexadecanediocacid in the cytosol. Fatty Acid Omega Oxidation (W-Ohc16->C16Dc), encoded by LOC100670136 and ALDH3A2. PMID 15060085.
- Hexadecanediocacid [cytosol] <=> Hexadecanediocacid [endoplasmic reticulum]. Transport of Hexadecanedioc Acid by Diffusion, no gene assigned. PMID 10331655, 11478366.
- ATP + CoA + Hexadecanediocacid => AMP + PPi + Hexadecanedioyl Coenzyme A in the endoplasmic reticulum. Fatty Acid Activation (C16Dc), Endoplasmatic Reticulum, encoded by ACSL5. PMID 15060085.
- Hexadecanedioyl Coenzyme A [endoplasmic reticulum] <=> Hexadecanedioyl Coenzyme A [cytosol]. Transport of Hexadecanedioyl Coa, encoded by DBI. PMID 20511713, 11859412, 16908521, 8001684.
- Hexadecanedioyl Coenzyme A [endoplasmic reticulum] => Hexadecanedioyl Coenzyme A [peroxisome]. Transport of Hexadecanedioyl Coa, encoded by DBI. PMID 20511713, 11859412, 16908521, 8001684.
- CoA + H2O + NAD+ + O2 + Hexadecanedioyl Coenzyme A => acetyl-CoA + H+ + H2O2 + NADH + Tetradecanedioyl Coenzyme A in the peroxisome. Fatty Acid Beta Oxidation (C16Dc->C14Dc), Peroxisomal, encoded by ACAA1 and ACOX1 and EHHADH and HSD17B4. PMID 15060085, 9827430.
- CoA + H2O + NAD+ + O2 + Tetradecanedioyl Coenzyme A => acetyl-CoA + H+ + H2O2 + NADH + Dodecanedioyl Coenzyme A in the peroxisome. Fatty Acid Beta Oxidation (C14Dc->C12Dc), Peroxisomal, encoded by ACAA1 and ACOX1 and EHHADH and HSD17B4. PMID 15060085, 9827430, 12651823.
- H2O + Dodecanedioyl Coenzyme A => CoA + H+ + Dodecanedioic Acid in the peroxisome. Thioesterification of Dodecanedioyl Coenzyme A for Release into Cytosol, encoded by ACOT8. PMID 15007068, 18538142.
- Dodecanedioic Acid [peroxisome] <=> Dodecanedioic Acid [cytosol]. Transport of Dodecanedioic Acid by Diffusion, no gene assigned.
- ATP + CoA + Dodecanedioic Acid => AMP + PPi + Dodecanedioyl Coenzyme A in the cytosol. Activation of Dodecanedioic Acid, no gene assigned.
- CoA + H2O + NAD+ + O2 + Dodecanedioyl Coenzyme A => acetyl-CoA + H+ + H2O2 + NADH + Sebacoyl Coenzyme A in the peroxisome. Fatty Acid Beta Oxidation (C12Dc->C10Dc), Peroxisomal, encoded by ACAA1 and ACOX1 and EHHADH and HSD17B4. PMID 15060085, 9827430.
- CoA + H2O + NAD+ + O2 + Sebacoyl Coenzyme A => acetyl-CoA + H+ + H2O2 + NADH + Suberyl Coenzyme A in the peroxisome. Fatty Acid Beta Oxidation (C10Dc->C8Dc), encoded by ACAA1 and ACOX1 and EHHADH and HSD17B4. PMID 15060085, 9827430.
- CoA + H2O + NAD+ + O2 + Suberyl Coenzyme A => acetyl-CoA + H+ + H2O2 + NADH + Adipoyl Coenzyme A in the peroxisome. Fatty Acid Beta Oxidation (C8Dc->C6Dc), Peroxisomal, encoded by ACAA1 and ACOX1 and EHHADH and HSD17B4. PMID 15060085, 9827430.
- L-carnitine + Adipoyl Coenzyme A <=> CoA + Adipoyl Carnitine in the peroxisome. Production of Adipoyl Carnitine, encoded by CROT. PMID 15060085, 20560540.
- H2O + Adipoyl Coenzyme A => CoA + H+ + Adipic Acid in the peroxisome. Thioesterification of Adipoyl Coenzyme A for Release into Cytosol, encoded by ACOT8. PMID 15007068, 18538142.
- Adipic Acid [peroxisome] <=> Adipic Acid [cytosol]. Transport into Cytosol (Diffusion), no gene assigned.
- ATP + CoA + Adipic Acid => AMP + PPi + Adipoyl Coenzyme A in the cytosol. Activation of Adipic Acid for Formation of Adipoyl Carnitine, no gene assigned.
- CoA + H2O + NAD+ + O2 + Adipoyl Coenzyme A => acetyl-CoA + H+ + H2O2 + NADH + succinyl-CoA in the peroxisome. Fatty Acid Beta Oxidation (C6Dc->C4Dc), Peroxisomal, encoded by ACAA1 and ACOX1 and EHHADH and HSD17B4. PMID 15060085, 9827430.
- L-carnitine + succinyl-CoA <=> CoA + Succinyl Carnitine in the peroxisome. Production of Succinyl Carnitine, encoded by CROT. PMID 15060085, 20560540.
- H2O + succinyl-CoA => CoA + H+ + succinate in the peroxisome. Thioesterification of Succinyl Coenzyme A for Release into Cytosol (EC 3.1.2.3), encoded by ACOT8 or ACOT4. PMID 15007068, 18538142.
- H2O + O2 + Adipoyl Coenzyme A => H2O2 + 3-Hydroxy-Adipoyl Coenzyme A in the peroxisome. Formation of 3-Hydroxy-Adipoyl Coa (EC 1.3.3.6, 4.2.1.17), encoded by (ACOX1 and EHHADH) or ((ENSLAFG00000018569 or LOC100655872 or ENSLAFG00000029243) and ACOX1). PMID 2739576.
- H2O + 3-Hydroxy-Adipoyl Coenzyme A => CoA + H+ + 3-Hydroxy-Adipate in the peroxisome. Formation of 3-Hydroxy-Adipate, no gene assigned. PMID 2739576.
- H2O + Suberyl Coenzyme A => CoA + H+ + Suberic Acid in the peroxisome. Thioesterification of Suberyl Coenzyme A for Release into Cytosol, encoded by ACOT8. PMID 15007068, 18538142.
- Suberic Acid [peroxisome] <=> Suberic Acid [cytosol]. Transport of Suberic Acid into Cytosol (Diffusion), no gene assigned.
- ATP + CoA + Suberic Acid => AMP + PPi + Suberyl Coenzyme A in the cytosol. Activation of Suberic Acid for Formation of Suberyl Carnitine, no gene assigned.
- L-carnitine + Suberyl Coenzyme A <=> CoA + Suberyl Carnitine in the peroxisome. Production of Suberyl Carnitine, encoded by CROT. PMID 15060085, 20560540.
- H2O + O2 + Suberyl Coenzyme A => H2O2 + 3-Hydoxy-Suberyl Coenzyme A in the peroxisome. Formation of 3-Hydoxy-Suberyl Coa (EC 1.3.3.6, 4.2.1.17), encoded by (ACOX1 and EHHADH) or ((ENSLAFG00000018569 or LOC100655872 or ENSLAFG00000029243) and ACOX1).
- H2O + 3-Hydoxy-Suberyl Coenzyme A => CoA + H+ + 3-Hydoxy-Suberic Acid in the peroxisome. Formation of 3-Hydoxy-Suberic Acid, no gene assigned.
- L-carnitine + Sebacoyl Coenzyme A <=> CoA + Sebacoyl Carnitine in the peroxisome. Production of Sebacoyl Carnitine, encoded by CROT. PMID 15060085, 20560540.
- H2O + Sebacoyl Coenzyme A => CoA + H+ + Sebacicacid in the peroxisome. Thioesterification of Sebacoylcoa for Release into Cytosol, encoded by ACOT8. PMID 15007068, 18538142.
- H2O + O2 + Sebacoyl Coenzyme A => H2O2 + 3-Hydroxy-Sebacoyl Coenzyme A in the peroxisome. Formation of 3-Hydroxy-Sebacoyl Coa (EC 1.3.3.6, 4.2.1.17), encoded by (ACOX1 and EHHADH) or ((ENSLAFG00000018569 or LOC100655872 or ENSLAFG00000029243) and ACOX1). PMID 8295400, 14708889, 1444166.
- H2O + 3-Hydroxy-Sebacoyl Coenzyme A => CoA + H+ + 3-Hydroxy-Sebacic Acid in the peroxisome. Formation of 3-Hydroxy-Sebacic Acid, no gene assigned. PMID 8295400, 14708889, 1444166.
- L-carnitine + Dodecanedioyl Coenzyme A <=> CoA + Dodecanedioyl Carnitine in the peroxisome. Production of Dodecanedioyl Carnitine, encoded by CROT. PMID 15060085, 20560540.
- CoA + FAD + H2O + heptadecanoyl-CoA + NAD+ => acetyl-CoA + FADH2 + H+ + NADH + pentadecanoyl-CoA in the mitochondria. Fatty Acid Beta Oxidation (C17->C15), Mitochondrial, encoded by HADHA and HADHB and ACADVL.
- 6 CoA + 6 FAD + 6 H2O + 6 NAD+ + pentadecanoyl-CoA => 6 acetyl-CoA + 6 FADH2 + 6 H+ + 6 NADH + propanoyl-CoA in the mitochondria. Beta Oxidation of Long Chain Fatty Acid (Odd Chain) (EC 1.3.99.3), encoded by ACADS or ACADM. PMID 2565344.
- CoA + FAD + H2O + NAD+ + pentadecanoyl-CoA => acetyl-CoA + FADH2 + H+ + NADH + Tridecanoyl Coenzyme A in the mitochondria. Fatty Acid Beta Oxidation (C15->C13), Mitochondrial, encoded by HADHA and HADHB and ACADVL.
- CoA + FAD + H2O + NAD+ + Tridecanoyl Coenzyme A => acetyl-CoA + FADH2 + H+ + NADH + Undecanoyl Coenzyme A in the mitochondria. Fatty Acid Beta Oxidation (C13->C11), Mitochondrial, encoded by HADHA and HADHB and ACADVL.
- CoA + FAD + H2O + NAD+ + Undecanoyl Coenzyme A => acetyl-CoA + FADH2 + H+ + NADH + Nonanoyl Coenzyme A in the mitochondria. Fatty Acid Beta Oxidation (C11->C9), Mitochondrial, encoded by ACADM and HADH and ECHS1 and ACAA2.
- CoA + FAD + H2O + NAD+ + Nonanoyl Coenzyme A => acetyl-CoA + FADH2 + H+ + NADH + Heptanoyl Coenzyme A in the mitochondria. Fatty Acid Beta Oxidation (C9->C7), Mitochondrial, encoded by ACADM and HADH and ECHS1 and ACAA2.
- CoA + FAD + H2O + NAD+ + Heptanoyl Coenzyme A => acetyl-CoA + FADH2 + H+ + NADH + Pentanoyl Coenzyme A in the mitochondria. Fatty Acid Beta Oxidation (C7->C5), Mitochondrial, encoded by ACADM and HADH and ECHS1 and ACAA2.
- CoA + FAD + H2O + NAD+ + Pentanoyl Coenzyme A => acetyl-CoA + FADH2 + H+ + NADH + propanoyl-CoA in the mitochondria. Fatty Acid Beta Oxidation (C5->C3), Mitochondrial, encoded by ACADS and HADH and ECHS1 and ACAA2.
- (4Z,7Z,10Z,13Z,16Z)-docosapentaenoyl-CoA + FAD => FADH2 + 2,4,7,10,13,16-Docosahexenoyl Coenzyme A in the mitochondria. Fatty Acid Beta Oxidation (C22:5->C22:6), Mitochondrial, encoded by ACADVL.
- H+ + NADPH + 2,4,7,10,13,16-Docosahexenoyl Coenzyme A => NADP+ + 3,7,10,13,16-Docosapentenoyl Coenzyme A in the mitochondria. Fatty Acid Beta Oxidation (C22:6->C22:5), Mitochondrial, encoded by DECR1. PMID 7818482.
- 3,7,10,13,16-Docosapentenoyl Coenzyme A => 2,7,10,13,16-Docosapentenoyl Coenzyme A in the mitochondria. Isomerization (C22:5), Mitochondrial, encoded by ECI1.
- CoA + H2O + NAD+ + 2,7,10,13,16-Docosapentenoyl Coenzyme A => acetyl-CoA + H+ + NADH + 5,8,11,14-Eicosatetraenoyl Coenzyme A in the mitochondria. Fatty Acid Beta Oxidation (C22:5->C20:4), Mitochondrial, encoded by HADHA and HADHB. PMID 20195903, 20490924.
- CoA + FAD + H2O + NAD+ + 5,8,11,14-Eicosatetraenoyl Coenzyme A => acetyl-CoA + FADH2 + H+ + NADH + 3,6,9,12-Octadecatetraenoyl Coenzyme A in the mitochondria. Fatty Acid Beta Oxidation (C20:4->C18:4), Mitochondrial, encoded by HADHA and HADHB and ACADVL. PMID 20195903, 20490924.
- 3,6,9,12-Octadecatetraenoyl Coenzyme A => 2,6,9,12-Octadecatetraenoyl Coenzyme A in the mitochondria. Isomerization of (C18:4), Mitochondrial, encoded by ECI1.
- CoA + H2O + NAD+ + 2,6,9,12-Octadecatetraenoyl Coenzyme A => acetyl-CoA + H+ + NADH + 4,7,10-Hexadecatrienoyl Coenzyme A in the mitochondria. Fatty Acid Beta Oxidation (C18:4->C16:3), Mitochondrial, encoded by HADHA and HADHB. PMID 20195903, 20490924.
- (4Z,7Z,10Z,13Z,16Z,19Z)-docosahexaenoyl-CoA + FAD => FADH2 + 2,4,7,10,13,16,19-Docosaheptenoyl Coenzyme A in the mitochondria. Fatty Acid Beta Oxidation (C22:6->C22:7), Mitochondrial, encoded by ACADVL.
- H+ + NADPH + 2,4,7,10,13,16,19-Docosaheptenoyl Coenzyme A => NADP+ + 3,7,10,13,16,19-Docosahexenoyl Coenzyme A in the mitochondria. Fatty Acid Beta Oxidation (C22:7->C22:6), Mitochondrial, encoded by DECR1. PMID 7818482.
- 3,7,10,13,16,19-Docosahexenoyl Coenzyme A => 2,7,10,13,16,19-Docosahexenoyl Coenzyme A in the mitochondria. Isomerization (C22:6), Mitochondrial, encoded by ECI1.
- CoA + H2O + NAD+ + 2,7,10,13,16,19-Docosahexenoyl Coenzyme A => acetyl-CoA + H+ + NADH + 5,8,11,14,17-Eicosapentenoyl Coenzyme A in the mitochondria. Fatty Acid Beta Oxidation (C22:6->C20:5), Mitochondrial, encoded by HADHA and HADHB and ACADVL. PMID 20195903, 20490924.
- CoA + FAD + H2O + NAD+ + 5,8,11,14,17-Eicosapentenoyl Coenzyme A => acetyl-CoA + FADH2 + H+ + NADH + 3,6,9,12,15-Octadecapentenoyl Coenzyme A in the mitochondria. Fatty Acid Beta Oxidation (C20:5->C18:5), Mitochondrial, encoded by HADHA and HADHB and ACADVL. PMID 20195903, 20490924.
- 3,6,9,12,15-Octadecapentenoyl Coenzyme A => 2,6,9,12,15-Octadecapentenoyl Coenzyme A in the mitochondria. Isomerization (C18:5), Mitochondrial, encoded by ECI1.
- CoA + H2O + NAD+ + 2,6,9,12,15-Octadecapentenoyl Coenzyme A => acetyl-CoA + H+ + NADH + 4,7,10,13-Hexadecatetraenoyl Coenzyme A in the mitochondria. Fatty Acid Beta Oxidation (C18:5->C16:4), Mitochondrial, encoded by HADHA and HADHB and ACADVL. PMID 20195903, 20490924.
- H2O + 5,8,11,14,17-Eicosapentenoyl Coenzyme A => CoA + H+ + 5,8,11,14,17-Eicosapentenoic Acid in the mitochondria. Hydrolysis of 5, 8, 11, 14, 17-Eicosapentenoylcoa to 5, 8, 11, 14, 17-Eicosapentenoic Acid (EC 3.1.2.2), encoded by ACOT8 or ACOT7 or LOC100670605. PMID 11755680.
- (15Z)-tetracosenoyl-CoA + CoA + H2O + NAD+ + O2 => acetyl-CoA + H+ + H2O2 + NADH + 13-Docosenoyl Coenzyme A in the peroxisome. Fatty Acid Beta Oxidation (C24:1->C22:1), Peroxisomal, encoded by ACAA1 and ACOX1 and EHHADH and HSD17B4. PMID 20626744.
- CoA + H2O + NAD+ + O2 + 13-Docosenoyl Coenzyme A => acetyl-CoA + H+ + H2O2 + NADH + 11-Eicosenoyl Coenzyme A in the peroxisome. Fatty Acid Beta Oxidation (C22:1->C20:1), Peroxisomal, encoded by ACAA1 and ACOX1 and EHHADH and HSD17B4. PMID 20626744.
- CoA + H2O + NAD+ + O2 + 11-Eicosenoyl Coenzyme A => acetyl-CoA + H+ + H2O2 + NADH + 9-Octadecenoyl Coenzyme A in the peroxisome. Fatty Acid Beta Xoidation (C20:1->C18:1), Peroxisomal, encoded by ACAA1 and ACOX1 and EHHADH and HSD17B4. PMID 20626744, 3821403.
- CoA + H2O + NAD+ + O2 + 9-Octadecenoyl Coenzyme A => acetyl-CoA + H+ + H2O2 + NADH + 7-Hexadecenoyl Coenzyme A in the peroxisome. Fatty Acid Beta Xoidation (C18:1->C16:1), Peroxisomal, encoded by ACAA1 and ACOX1 and EHHADH and HSD17B4. PMID 10709653, 11296696, 11330072, 16766224, 3821403.
- CoA + H2O + NAD+ + O2 + 7-Hexadecenoyl Coenzyme A => acetyl-CoA + H+ + H2O2 + NADH + 5-Tetradecenoyl Coenzyme A in the peroxisome. Fatty Acid Beta Xoidation (C16:1->C14:1), Peroxisomal, encoded by ACAA1 and ACOX1 and EHHADH and HSD17B4. PMID 10709653, 11296696, 11330072, 16766224.
- CoA + H2O + NAD+ + O2 + 5-Tetradecenoyl Coenzyme A => (3Z)-dodecenoyl-CoA + acetyl-CoA + H+ + H2O2 + NADH in the peroxisome. Fatty Acid Beta Xoidation (C14:1->C12:1), Peroxisomal, encoded by ACAA1 and ACOX1 and EHHADH and HSD17B4. PMID 10709653, 11296696, 11330072, 16766224.
- 3-methylcrotonyl-CoA + H2O => 3-Hydroxyisovaleryl Coenzyme A in the mitochondria. Fatty Acid Beta Oxidation (C5->C5Oh), Mitochondrial, no gene assigned.
- 3-Hydroxyisovaleryl Coenzyme A [mitochondria] <=> 3-Hydroxyisovaleryl Coenzyme A [cytosol]. Transport of 3-Hydroxyisovalerylcoa from Mitochondria into the Cytosol, encoded by DBI. PMID 20511713, 11859412, 16908521, 8001684.
- CoA + FAD + H2O + NAD+ + 4,8-Dimethylnonanoyl Coenzyme A => acetyl-CoA + FADH2 + H+ + NADH + 2,6-Dimethyl Heptanoyl Coenzyme A in the mitochondria. Fatty Acid Beta Oxidation (C9Br->C7Br), Mitochondrial, no gene assigned. PMID 9469587, 9714723, 11591435.
- (6Z,9Z)-octadecadienoyl-CoA + CoA + FAD + H2O + NAD+ => acetyl-CoA + FADH2 + H+ + NADH + Trans7,10-Hexadecadienoyl Coenzyme A in the mitochondria. Fatty Acid Beta Oxidation Trans (C18:2->C16:2), Mitochondrial, encoded by HADHA and HADHB and ACADVL. PMID 20195903, 20490924.
- FAD + H2O + Trans7,10-Hexadecadienoyl Coenzyme A => FADH2 + 3-Hydroxy Trans7,10-Hexadecadienoyl Coenzyme A in the mitochondria. Fatty Acid Beta Oxidation (C16:2->C16:2Oh), Mitochondrial, encoded by HADHA and ACADVL. PMID 21281499.
- 3-Hydroxy Trans7,10-Hexadecadienoyl Coenzyme A [mitochondria] <=> 3-Hydroxy Trans7,10-Hexadecadienoyl Coenzyme A [cytosol]. Transport of 3-Hydroxy Trans7, 10-Hexadecadienoylcoa from Mitochondria into Cytosol, encoded by DBI. PMID 20511713, 11859412, 16908521, 8001684.
- CoA + FAD + H2O + NAD+ + Trans7,10-Hexadecadienoyl Coenzyme A => acetyl-CoA + FADH2 + H+ + NADH + Trans5,8Tetradecadienoyl Coenzyme A in the mitochondria. Fatty Acid Beta Oxidation Trans (C16:2->C14:2), Mitochondrial, encoded by HADHA and HADHB and ACADVL. PMID 20195903, 20490924.
- FAD + H2O + Trans5,8Tetradecadienoyl Coenzyme A => FADH2 + 3-Hydroxy Trans5,8Tetradecadienoyl Coenzyme A in the mitochondria. Fatty Acid Beta Oxidation (C14:2->C14:2Oh), Mitochondrial, encoded by HADHA and ACADVL. PMID 21281499.
- 3-Hydroxy Trans5,8Tetradecadienoyl Coenzyme A [mitochondria] <=> 3-Hydroxy Trans5,8Tetradecadienoyl Coenzyme A [cytosol]. Transport of 3-Hydroxytetradeca Dienoyl Coenzyme A from Mitochondria into Cytosol, encoded by DBI. PMID 20511713, 11859412, 16908521, 8001684.
- CoA + FAD + H2O + NAD+ + Trans5,8Tetradecadienoyl Coenzyme A => acetyl-CoA + FADH2 + H+ + NADH + Trans3,6Dodecadienoyl Coenzyme A in the mitochondria. Fatty Acid Beta Oxidation Trans (C14:2->C12:2), Mitochondrial, encoded by HADHA and HADHB and ACADVL. PMID 20195903, 20490924.
- Trans3,6Dodecadienoyl Coenzyme A => Trans2,6Dodecadienoyl Coenzyme A in the mitochondria. Isomerization Trans (C12:2), Mitochondrial, encoded by ECI1.
- CoA + H2O + NAD+ + Trans2,6Dodecadienoyl Coenzyme A => acetyl-CoA + H+ + NADH + Trans4Decenoyl Coenzyme A in the mitochondria. Fatty Acid Beta Oxidation Trans (C12:2->C10:1), Mitochondrial, encoded by HADH and ECHS1 and ACAA2. PMID 20195903, 20490924.
- FAD + Trans4Decenoyl Coenzyme A => FADH2 + Cis2Trans4Decadienoyl Coenzyme A in the mitochondria. Fatty Acid Beta Oxidation Trans (C10:1->C10:2), Mitochondrial, encoded by ACADM. PMID 15337167.
- H+ + NADPH + Cis2Trans4Decadienoyl Coenzyme A => NADP+ + trans-3-decenoyl-CoA in the mitochondria. Fatty Acid Beta Oxidation Trans (C10:2->C10:1), Mitochondrial, encoded by DECR1. PMID 7818482.
- H2O + Trans7,10-Hexadecadienoyl Coenzyme A => CoA + H+ + 7Z,10Z-Hexadecadienoic Acid in the mitochondria. Hydrolysis of Trans7, 10-Hexadecadienoylcoa to 7Z, 10Z-Hexadecadienoic Acid (EC 3.1.2.2), encoded by ACOT8 or ACOT7 or LOC100670605. PMID 11755680.
- glutaryl-CoA [mitochondria] <=> glutaryl-CoA [cytosol]. Transport of Glutaryl Coenzyme A from Mitochondria into Cytosol, encoded by DBI. PMID 20511713, 11859412, 16908521, 8001684.
- isovaleryl-CoA [mitochondria] => isovaleryl-CoA [cytosol]. Transport of Isovaleryl Coenzyme A from Mitochondria into Cytosol, encoded by DBI. PMID 20511713, 11859412, 16908521, 8001684.
- ATP [cytosol] + cis-vaccenic acid [extracellular] + CoA [cytosol] => AMP [cytosol] + PPi [cytosol] + 11-Octadecenoyl Coenzyme A [cytosol]. Uptake of Vaccenic Acid, encoded by SLC27A6 or SLC27A4 or SLC27A3 or SLC27A5 or SLC27A2 or SLC27A1. PMID 16868315, 17901542, 17495600.
- ATP + CoA + succinate => AMP + PPi + succinyl-CoA in the cytosol. Activation of Succinate, no gene assigned.
- tetradecenoylcarnitine(5) [cytosol] => tetradecenoylcarnitine(5) [extracellular]. Transport of Myristoyl Carnitine into Extra Cellular Space, no gene assigned.
- (11Z,14Z)-eicosadienoyl-CoA + H2O => CoA + H+ + Cis,Cis-11,14-Eicosadienoic Acid in the cytosol. Acylcoa Hydrolase, Cis, Cis-11, 14-Eicosadienoyl Coenzyme A (EC 3.1.2.2), no gene assigned.
- H2O + hexanoyl-CoA <=> CoA + H+ + Hexanoate (N-C6:0) in the cytosol. Acylcoa Hydrolase, Cytosolic (EC 3.1.2.2), no gene assigned.
- H2O + Tetradecadienoyl Coenzyme A => CoA + H+ + Cia-5,8, Tetradecadienoic Acid in the cytosol. Hydrolysis of Tetradecadienoyl Coenzyme A to Cis-5, 8-Tetradecadienoic Acid (EC 3.1.2.2), no gene assigned.
- H2O + Tetradecenoyl Coenzyme A (N-C14:1) => (9E)-tetradecenoic acid + CoA + H+ in the cytosol. Hydrolysis of Fatty Acyl Coenzyme A (14:1), encoded by LOC100670605.
- H2O + hexanoyl-CoA => CoA + H+ + hexanoic acid in the cytosol. Formation of Hexanoic Acid, no gene assigned. PMID 8371066.
- H+ + hexanoic acid + NADPH + O2 => H2O + NADP+ + 5-Hydroxyhexanoic Acid in the cytosol. Formation of 5-Hydroxy-Hexanoate, no gene assigned. PMID 8371066.
- H+ + NADPH + O2 + octanoic acid => H2O + NADP+ + 7-Hydroxy-Octanoate in the cytosol. Formation of 7-Hydroxy-Octanoate, no gene assigned. PMID 8799296, 2094705.
- butyryl-CoA + CO2 => H+ + Ethylmalonyl Coenzyme A in the cytosol. Formation of Ethylmalonyl Coa, no gene assigned. PMID 500826, 8283379, 22133302, 8725270.
- H2O + Ethylmalonyl Coenzyme A => CoA + H+ + Ethylmalonic Acid in the cytosol. Formation of Ethylmalonic Acid, no gene assigned. PMID 500826, 8283379, 22133302, 8725270.
- Ethylmalonyl Coenzyme A => Methyl-Succinyl Coenzyme A in the cytosol. Formation of Methyl-Succinyl Coa (EC 1.1.1.27), no gene assigned. PMID 8799296, 2094705.
- H2O + Methyl-Succinyl Coenzyme A => CoA + H+ + Methyl-Succinate in the cytosol. Formation of Methyl-Succinate, no gene assigned. PMID 8799296, 2094705.
- FAD + heptadecanoyl-CoA => FADH2 + Trans-Delta-2-Heptadecanoyl Coenzyme A in the mitochondria. Dehydrogenation of Heptadecanoyl Coa (EC 1.3.8.8), encoded by ACADL.
- H2O + Trans-Delta-2-Heptadecanoyl Coenzyme A => CoA + H+ + Trans-Delta-2-Heptadecanoic Acid in the mitochondria. Hydrolysis of Heptadecenoyl Coa (EC 3.1.2.2), encoded by ACOT8 or ACOT7 or LOC100670605. PMID 11755680.
- H2O + trans,cis,cis-2,11,14-eicosatrienoyl-CoA => CoA + H+ + Trans,Cis,Cis-2,11,14-Eicosatrienoic Acid in the cytosol. Hydrolysis of Trans, Cis, Cis-2, 11, 14-Eicosatrienoyl Coenzyme A to Trans, Cis, Cis-2, 11, 14-Eicosatrienoic Acid (EC 3.1.2.2), encoded by ACOT7 or ACOT11 or LOC100670605. PMID 11755680.
- FADH2 + Electron Transfer Flavoprotein Oxidized => FAD + Electron Transfer Flavoprotein Reduced in the mitochondria. Electron Transfer Flavoprotein, encoded by ETFA and ETFB. PMID 3170610, 7601336.
- ubiquinone + Electron Transfer Flavoprotein Reduced => ubiquinol + Electron Transfer Flavoprotein Oxidized in the mitochondria. Electron Transfer Flavoprotein-Ubiquinone Oxidoreductase (EC 1.5.5.1), encoded by ETFDH. PMID 10444348, 12049629.
- H2O + phytanoyl-CoA => CoA + H+ + Phytanate in the peroxisome. Peroxisomal Acyl Coenzyme A Thioesterase, encoded by LOC100670605. PMID 10944470.
- ATP + CoA + Phytanate => AMP + phytanoyl-CoA + PPi in the peroxisome. Fatty Acid Activation (C16Br), Peroxisomal, encoded by SLC27A2. PMID 11591435.
Boundary reactions, extracellular, both ways: Cis,Cis-11,14-Eicosadienoic Acid.